Cobalamin transport and metabolism - Pseudomonas kribbensis
KEGG pathway pke04980
Organism: Pseudomonas kribbensis (Prokaryotes > Bacteria > other Gammaproteobacteria > Pseudomonas)
Projected from a reference pathway through KEGG orthologs, so not all of it need apply to this organism.
Only part of this genome's gene assignments is listed here.
Class: Organismal Systems > Digestive system

Interactions and regulation (reference wiring, genes placed by orthology):
* DLD99_22340 [MMAB] activates Cob(II)alamin by binding.

Genes:
* DLD99_15705: methionine synthase [K00548; EC 2.1.1.13]
* DLD99_22340: cob(I)yrinic acid a,c-diamide adenosyltransferase [K00798; EC 2.5.1.17]
